Organism: Leucosporidium creatinivorum. Proteins placed by automatic annotation (unreviewed entries).

Other members. Genes: BCR35DRAFT_306655 (A0A1Y2ESF0)

Pathway: iron-sulfur cluster biosynthesis (cofactor biosynthesis) in Leucosporidium creatinivorum.
